Menaquinone biosynthesis in Balneicella halophila

Class: Quinol/quinone metabolism. Proteins placed by automatic annotation (unreviewed entries).

Sub-pathway: menaquinol from 1,4-dihydroxy-2-naphthoate
Step 1 of 2: 1,4-dihydroxy-2-naphthoate polyprenyltransferase (EC 2.5.1.74). Genes: menA (C7377_0077, A0A7L4UQS7)
  an all-trans-polyprenyl diphosphate + 1,4-dihydroxy-2-naphthoate + H(+) = a 2-demethylmenaquinol + CO2 + diphosphate [RHEA:26478]
Step 2 of 2: demethylmenaquinone methyltransferase (EC 2.1.1.163). Genes: menG (C7377_0670, A0A7L4URG4)
  a 2-demethylmenaquinol + S-adenosyl-L-methionine = a menaquinol + S-adenosyl-L-homocysteine + H(+) [RHEA:42640]

Not placed at a step:
Member: 2-succinyl-5-enolpyruvyl-6-hydroxy-3-cyclohexene-1-carboxylic-acid synthase (EC 2.2.1.9). Genes: menD (C7377_0133, A0A7L4UQ23)
  isochorismate + 2-oxoglutarate + H(+) = 5-enolpyruvoyl-6-hydroxy-2-succinyl-cyclohex-3-ene-1-carboxylate + CO2 [RHEA:25593]
Member: 1,4-dihydroxy-2-naphthoyl-CoA synthase (EC 4.1.3.36). Genes: menB (C7377_0131, A0A7L4UQX7)
  2-succinylbenzoyl-CoA + H(+) = 1,4-dihydroxy-2-naphthoyl-CoA + H2O [RHEA:26562]
